Organism: Danio rerio

Inferred computationally, by protein orthology, from the curated human pathway; names of forms and residue numbers follow that pathway's proteins.

Steps, following the curated links (steps without a link are placed after those that make their inputs):

1. kynurenine + O2 + NADPH + H+ => 3-hydroxykynurenine + NADP+ + H2O
Inputs: L-KYN + NADPH + H+ + O2
Outputs: NADP+ + 3HKYN + H2O
Compartment: cytosol
Enzyme or catalyst: KMO [mitochondrial outer membrane], kynurenine 3-monooxygenase activity (EC 1.14.13.9)
Where:
  L-KYN = L-kynurenine zwitterion
  3HKYN = 3-hydroxy-L-kynurenine zwitterion
Evidence (PubMed): 10672018, 4291901
Leads to: step 2

2. 3-hydroxykynurenine + H2O => 3-hydroxyanthranilate + alanine + H+
Inputs: 3HKYN + H2O
Outputs: L-Ala + 3HAA + H+
Compartment: cytosol
Enzyme or catalyst: KYNU dimer, kynureninase activity (EC 3.7.1.3)
Where:
  L-Ala = L-alanine zwitterion
  3HAA = 3-hydroxyanthranilate
  KYNU dimer = complex of 2 PXLP-KYNU
  PXLP-KYNU: with N6-pyridoxal phosphate-L-lysine at 276
Evidence (PubMed): 9180257
Leads to: step 3

3. 3-hydroxyanthranilate + O2 => 2-amino-3-carboxymuconate semialdehyde
Inputs: 3HAA + O2
Outputs: ACS
Compartment: cytosol
Enzyme or catalyst: HAAO, 3-hydroxyanthranilate 3,4-dioxygenase activity (EC 1.13.11.6)
Where:
  ACS = cis,cis-2-ammonio-3-(3-oxoprop-1-enyl)but-2-enedioate(1-)
  HAAO (as a complex) = complex of HAAO, Fe2+
Evidence (PubMed): 7514594

4. L-valine(in) = L-valine(out)
Inputs: ligands of SLC7A5 [extracellular region]
Outputs: ligands of SLC7A5 [cytosol]
Enzyme or catalyst: SLC7A5:SLC3A2 [plasma membrane], L-amino acid transmembrane transporter activity
Where:
  ligands of SLC7A5 = any of L-His, L-Ile, L-Leu, L-Met, L-Phe, L-Trp, L-Tyr, L-Val, L-Ala
  L-His = L-histidine zwitterion
  L-Ile = L-isoleucine zwitterion
  L-Leu = L-leucine zwitterion
  L-Met = L-methionine zwitterion
  L-Phe = L-phenylalanine zwitterion
  L-Trp = L-tryptophan zwitterion
  L-Tyr = L-tyrosine zwitterion
  L-Val = L-valine zwitterion
  SLC7A5:SLC3A2 = complex of slc3a2a, SLC7A5
Evidence (PubMed): 10049700, 10391915, 18262359
Leads to: step 7, step 6

5. L-tryptophan(in) = L-tryptophan(out)
Inputs: L-Trp [extracellular region]
Outputs: L-Trp [cytosol]
Enzyme or catalyst: slc36a4 homologue E7F8C6 [plasma membrane], L-tryptophan transmembrane transporter activity
Evidence (PubMed): 23478338, 21097500
Leads to: step 7, step 6

6. IDO2 dioxygenates L-Trp to NFK
Inputs: L-Trp + O2
Outputs: NFK
Compartment: cytosol
Enzyme or catalyst: IDO2, L-tryptophan 2,3-dioxygenase activity (EC 1.13.11.11)
Where:
  NFK = N-formyl-L-kynurenine zwitterion
  IDO2 = complex of ferroheme, IDO2 (ido1)
  ferroheme = ferroheme b(2-)
Evidence (PubMed): 17671174

7. TDO tetramer dioxygenates L-Trp to NFK
Inputs: L-Trp + O2
Outputs: NFK
Compartment: cytosol
Enzyme or catalyst: TDO2 tetramer, L-tryptophan 2,3-dioxygenase activity (EC 1.13.11.11)
Where:
  TDO2 tetramer = complex of 4 TDO2 (tdo2a), 2 ferroheme
Evidence (PubMed): 1907934, 8666386, 11469796

8. PXLP-KYAT1 dimer transaminates L-KYN to KYNA
Inputs: L-KYN + 2OG
Outputs: L-Glu + KYNA + H2O
Compartment: cytosol
Enzyme or catalyst: PXLP-KYAT1 dimer, L-kynurenine:2-oxoglutarate transaminase activity (EC 2.6.1.7)
Inhibitors (-): L-Phe | I3LACT, I3PROPA
Where:
  2OG = 2-oxoglutarate(2-)
  L-Glu = L-glutamate(1-)
  KYNA = kynurenate
  PXLP-KYAT1 dimer = complex of 2 PXLP-K247-KYAT1
  PXLP-K247-KYAT1: with N6-pyridoxal phosphate-L-lysine at 247
  I3LACT, I3PROPA = any of I3LACT, I3PROPA
  I3LACT = (R)-indole-3-lactic acid
  I3PROPA = 3-(1H-indol-3-yl)propanoic acid
Evidence (PubMed): 13069505, 7883047, 8294935, 15364907, 19338303

Genes (9): E7F8C6, haao, ido1, kmo, kyat1, kynu, slc3a2a, slc7a5, tdo2a

These steps make up the pathway: Tryptophan catabolism
Reactome R-DRE-71240; GO: L-tryptophan catabolic process (GO:0006569)

Part of: Amino acid and derivative metabolism

Evidence (PubMed): 1772073